MapMan bin: Photosynthesis > photorespiration > aminotransferase activities
Species: Arabidopsis thaliana
Database: MapMan bin assignment (MapMan store resource 532)
Identifier: 1.3.3
Parent bin: Photosynthesis > photorespiration
Child terms with annotated genes: Photosynthesis > photorespiration > aminotransferase activities > glutamate-glyoxylate transaminase (2); Photosynthesis > photorespiration > aminotransferase activities > serine-glyoxylate transaminase (1)

Photosynthesis > photorespiration > aminotransferase activities > glutamate-glyoxylate transaminase (2):
GGT1 AOAT2

Photosynthesis > photorespiration > aminotransferase activities > serine-glyoxylate transaminase (1):
- AGT (alanine:glyoxylate aminotransferase)
